# Protein processing in endoplasmic reticulum - Sphaerodactylus townsendi (Townsend's least gecko)
KEGG pathway stow04141
Organism: Sphaerodactylus townsendi (Townsend's least gecko) (Eukaryotes > Animals > Reptiles > Squamata)
The steps and any description are KEGG's general ones. This genome's genes are matched to them by orthology.
Class: Genetic Information Processing > Folding, sorting and degradation

The endoplasmic reticulum (ER) is a subcellular organelle where proteins are folded with the help of lumenal chaperones. Newly synthesized peptides enter the ER via the sec61 pore and are glycosylated. Correctly folded proteins are packaged into transport vesicles that shuttle them to the Golgi complex. Misfolded proteins are retained within the ER lumen in complex with molecular chaperones. Proteins that are terminally misfolded bind to BiP and are directed toward degradation through the proteasome in a process called ER-associated degradation (ERAD). Accumulation of misfolded proteins in the ER causes ER stress and activates a signaling pathway called the unfolded protein response (UPR). In certain severe situations, however, the protective mechanisms activated by the UPR are not sufficient to restore normal ER function and cells die by apoptosis.

Interactions and regulation (reference wiring, genes placed by orthology)
Key: -> activation, -| inhibition, => induced expression, =| repressed expression, --- binding, -+- dissociation, ..> indirect effect, -/- lost interaction, ... state change.
SEC13/SEC31A --- SEC23A group (SEC23A, SEC23B, SEC24A, SEC24C, SEC24D, SEC24B); SAR1B/SAR1A
PREB -> SAR1B/SAR1A
ERO1A/ERO1B -> P4HB group (P4HB, PDIA4, PDIA6, ERP29)
BCAP31 --- the complex of SSR1/SSR2/SSR4 + SEC61A1 group (SEC61A1, SEC61A2, SEC61B, SEC61G, 125440525 [SEC61G])
SVIP -| UBXN4 group (UBXN4, UBXN1, UBXN2A, UBXN6, NSFL1C); NPLOC4
SVIP --- VCP/125429043 [VCP]
UBXN4 group --- VCP/125429043 [VCP]
NPLOC4 --- VCP/125429043 [VCP]; UFD1
EIF2AK3 phosphorylates EIF2S1
EIF2AK3 -> NFE2L2
EIF2S1 -> ATF4
ATF4 -> DDIT3
DDIT3 -| BCL2
NFE2L2 -> DDIT3
WFS1 -| ATF6/ATF6B
ATF6/ATF6B -> DDIT3
ERN1/ERN2 -> TRAF2/125427740 [TRAF2]; XBP1
TRAF2/125427740 [TRAF2] -> MAP3K5
MAP3K5 -> MAP2K7
MAP2K7 -> MAPK8/125427657 [JNK]/125440222 [JNK]
XBP1 -> DDIT3
BCL2 -| BAX/BAK1
BAX/BAK1 -> CAPN11/CAPN1/125436868 [CAPN2]

Genes
MOGS (125440413): mannosyl-oligosaccharide glucosidase isoform X1 [K01228; EC 3.2.1.106]
MAN1A2 (125425230): mannosyl-oligosaccharide 1,2-alpha-mannosidase IB [K01230; EC 3.2.1.113]
MAN1A1 (125430234): mannosyl-oligosaccharide 1,2-alpha-mannosidase IA [K01230; EC 3.2.1.113]
MAN1C1 (125434654): mannosyl-oligosaccharide 1,2-alpha-mannosidase IC [K01230; EC 3.2.1.113]
CAPN11 (125425756): calpain-11 [K01367; EC 3.4.22.52]
CAPN1 (125443282): calpain-1 catalytic subunit [K01367; EC 3.4.22.52]
NGLY1 (125440901): peptide-N(4)-(N-acetyl-beta- glucosaminyl)asparagine amidase isoform X1 [K01456; EC 3.5.1.52]
BAX (125445143): apoptosis regulator BAX [K02159]
BCL2 (125439074): apoptosis regulator Bcl-2 [K02161]
SKP1 (125428417): S-phase kinase-associated protein 1 [K03094]
125427740: TNF receptor-associated factor 1-like [K03173; EC 2.3.2.27]
TRAF2 (125441693): TNF receptor-associated factor 2 isoform X1 [K03173; EC 2.3.2.27]
EIF2S1 (125425996): translation initiation factor 2 subunit 1 [K03237]
125434454: heat shock cognate 71 kDa protein-like [K03283]
HSPA8 (125441898): heat shock cognate 71 kDa protein [K03283]
125442230: heat shock 70 kDa protein 1A-like [K03283]
125442794: heat shock 70 kDa protein-like [K03283]
CUL1 (125440583): cullin-1 [K03347]
125436868: calpain-2 catalytic subunit [K03853; EC 3.4.22.53]
RBX1 (125435698): E3 ubiquitin-protein ligase RBX1 [K03868; EC 2.3.2.32]
HSP90AB1 (125425582): heat shock protein HSP 90-beta [K04079]
125426750: heat shock protein HSP 90-alpha [K04079]
125426751: heat shock protein HSP 90-alpha-like [K04079]
ATF4 (125434792): cyclic AMP-dependent transcription factor ATF-4 [K04374]
MAP3K5 (125429099): mitogen-activated protein kinase kinase kinase 5 isoform X1 [K04426; EC 2.7.11.25]
MAP2K7 (125428306): dual specificity mitogen-activated protein kinase kinase 7 isoform X1 [K04431; EC 2.7.12.2]
125427657: mitogen-activated protein kinase 9 isoform X1 [K04440; EC 2.7.11.24]
MAPK8 (125437878): mitogen-activated protein kinase 8 isoform X1 [K04440; EC 2.7.11.24]
125440222: mitogen-activated protein kinase 10 isoform X1 [K04440; EC 2.7.11.24]
DDIT3 (125429441): DNA damage-inducible transcript 3 [K04452]
125431231: ubiquilin [K04523]
125431232: ubiquilin [K04523]
UBQLN1 (125436487): ubiquilin [K04523]
UBQLN4 (125442006): ubiquilin [K04523]
UBE2J2 (125445954): ubiquitin-conjugating enzyme E2 J2 [K04554; EC 2.3.2.23]
UBE2G2 (125437630): ubiquitin-conjugating enzyme E2 G2 [K04555; EC 2.3.2.23]
PRKN (125428076): E3 ubiquitin-protein ligase parkin isoform X1 [K04556; EC 2.3.2.31]
SSR4 (125429919): translocon-associated protein subunit delta [K04571]
GANAB (125436872): neutral alpha-glucosidase AB [K05546; EC 3.2.1.207]
NFE2L2 (125426665): nuclear factor erythroid 2-related factor 2 [K05638]
UBE2D1 (125437723): ubiquitin-conjugating enzyme E2 D1 [K06689; EC 2.3.2.23]
UBE2D3 (125439836): ubiquitin-conjugating enzyme E2 D3 isoform X1 [K06689; EC 2.3.2.23]
UBE2D2 (125443495): ubiquitin-conjugating enzyme E2 D2 isoform X1 [K06689; EC 2.3.2.23]
STT3B (125440743): dolichyl-diphosphooligosaccharide--protein glycosyltransferase subunit STT3B [K07151; EC 2.4.99.18]
STT3A (125441925): dolichyl-diphosphooligosaccharide--protein glycosyltransferase subunit STT3A [K07151; EC 2.4.99.18]
SEC61G (125440483): protein transport protein Sec61 subunit gamma [K07342]
125440525: protein transport protein Sec61 subunit gamma [K07342]
MBTPS2 (125430566): membrane-bound transcription factor site-2 protease [K07765; EC 3.4.24.85]
SAR1B (125427824): GTP-binding protein SAR1 [K07953; EC 3.6.5.-]
SAR1A (125438002): GTP-binding protein SAR1 [K07953; EC 3.6.5.-]
CANX (125428189): calnexin [K08054]
PDIA3 (125424648): protein disulfide-isomerase A3 [K08056; EC 5.3.4.1]
CALR (125429186): calreticulin [K08057]
CALR3 (125432663): calreticulin [K08057]
125433981: calreticulin [K08057]
PRKCSH (125429751): protein kinase C substrate 80K-H [K08288]
MBTPS1 (125443589): membrane-bound transcription factor site-1 protease [K08653; EC 3.4.21.112]
ERN1 (125429652): serine/threonine-protein kinase/endoribonuclease IRE1 isoform X1 [K08852; EC 2.7.11.1, 3.1.26.-]
ERN2 (125430611): serine/threonine-protein kinase/endoribonuclease IRE2 isoform X1 [K08852; EC 2.7.11.1, 3.1.26.-]
EIF2AK3 (125440475): eukaryotic translation initiation factor 2-alpha kinase 3 isoform X1 [K08860; EC 2.7.11.1]
XBP1 (125442524): X box-binding protein 1 [K09027]
ATF6B (125428601): cyclic AMP-dependent transcription factor ATF-6 beta [K09049]
ATF6 (125433744): cyclic AMP-dependent transcription factor ATF-6 alpha [K09054]
SEC61B (125441983): protein transport protein Sec61 subunit beta [K09481]
HSPH1 (125430832): heat shock protein 110kDa [K09485]
HSPA4L (125439829): heat shock protein 110kDa [K09485]
HYOU1 (125442100): hypoxia up-regulated 1 [K09486]
HSP90B1 (125434733): endoplasmin isoform X1 [K09487]
HSPA5 (125441970): endoplasmic reticulum chaperone BiP [K09490; EC 5.6.1.10]
DNAJA1 (125436185): DnaJ homolog subfamily A member 1 [K09502]
125439959: DnaJ homolog subfamily A member 1 [K09502]
DNAJA2 (125443645): DnaJ homolog subfamily A member 2 [K09503]
DNAJB1 (125428184): DnaJ homolog subfamily B member 1 [K09507]
DNAJB11 (125438401): DnaJ homolog subfamily B member 11 [K09517]
DNAJB12 (125437997): DnaJ homolog subfamily B member 12 [K09518]
DNAJC1 (125441080): DnaJ homolog subfamily C member 1 [K09521]
DNAJC3 (125431837): DnaJ homolog subfamily C member 3 [K09523]
125445079: DnaJ homolog subfamily C member 3 [K09523]
DNAJC5 (125433423): DnaJ homolog subfamily C member 5 [K09525]
DNAJC5B (125438976): DnaJ homolog subfamily C member 5 [K09525]
DNAJC5G (125443570): DnaJ homolog subfamily C member 5 [K09525]
DNAJC10 (125426787): DnaJ homolog subfamily C member 10 [K09530; EC 1.8.4.-]
SEC63 (125430929): translocation protein SEC63 homolog isoform X1 [K09540]
CRYAA (125430769): crystallin, alpha A [K09541]
HSPB6 (125434745): crystallin, alpha B [K09542]
CRYAB (125441785): crystallin, alpha B [K09542]
BAG1 (125440772): BCL2-associated athanogene 1 [K09555]
BAG2 (125432762): BCL2-associated athanogene 2 [K09556]
STUB1 (125431849): E3 ubiquitin-protein ligase CHIP [K09561; EC 2.3.2.27]
HSPBP1 (125445310): hsp70-interacting protein [K09562]
P4HB (125429076): protein disulfide-isomerase [K09580; EC 5.3.4.1]
PDIA4 (125441184): protein disulfide-isomerase A4 [K09582; EC 5.3.4.1]
PDIA6 (125433797): protein disulfide-isomerase A6 [K09584; EC 5.3.4.1]
ERP29 (125443115): endoplasmic reticulum protein 29 [K09586]
LMAN1 (125436585): lectin, mannose-binding 1 [K10080]
LMAN2 (125428229): lectin, mannose-binding 2 [K10082]
EDEM1 (125429123): ER degradation enhancer, mannosidase alpha-like 1 [K10084]
EDEM2 (125433564): ER degradation enhancer, mannosidase alpha-like 2 [K10085]
EDEM3 (125425038): ER degradation enhancer, mannosidase alpha-like 3 [K10086]
OS9 (125429792): protein OS-9 [K10088]
FBXO2 (125445799): F-box only protein 2 [K10099]
125445798: F-box only protein 44-like isoform X1 [K10100]
125445894: F-box only protein 44-like isoform X1 [K10100]
125445895: F-box only protein 6-like [K10100]
UBE2G1 (125445770): ubiquitin-conjugating enzyme E2 G1 isoform X1 [K10575; EC 2.3.2.23]
UBE2J1 (125431573): ubiquitin-conjugating enzyme E2 J1 [K10578; EC 2.3.2.23]
UBE4B (125445730): ubiquitin conjugation factor E4 B isoform X1 [K10597; EC 2.3.2.27]
SYVN1 (125443261): E3 ubiquitin-protein ligase synoviolin isoform X1 [K10601; EC 2.3.2.27]
AMFR (125443550): E3 ubiquitin-protein ligase AMFR isoform X1 [K10636; EC 2.3.2.36]
125443630: E3 ubiquitin-protein ligase MARCHF6 [K10661; EC 2.3.2.27]
RNF5 (125428859): E3 ubiquitin-protein ligase RNF5 [K10666; EC 2.3.2.27]
RNF185 (125442427): E3 ubiquitin-protein ligase RNF185 [K10666; EC 2.3.2.27]
125430337: UV excision repair protein RAD23 [K10839]
RAD23B (125436379): UV excision repair protein RAD23 [K10839]
ERO1A (125426426): ERO1-like protein alpha [K10950; EC 1.8.4.-]
SEC61A1 (125428279): protein transport protein Sec61 subunit alpha [K10956]
SEC61A2 (125435676): protein transport protein Sec61 subunit alpha [K10956]
ERO1B (125437527): ERO1-like protein beta [K10976; EC 1.8.4.-]
DERL1 (125438989): Derlin-1 [K11519]
UGGT2 (125431557): UDP-glucose:glycoprotein glucosyltransferase [K11718; EC 2.4.1.-]
UGGT1 (125437728): UDP-glucose:glycoprotein glucosyltransferase [K11718; EC 2.4.1.-]
ATXN3 (125426650): ataxin-3 isoform X1 [K11863; EC 3.4.22.-]
SEC62 (125437933): translocation protein SEC62 [K12275]
RPN1 (125429023): dolichyl-diphosphooligosaccharide--protein glycosyltransferase subunit 1 [K12666]
RPN2 (125433235): dolichyl-diphosphooligosaccharide--protein glycosyltransferase subunit 2 isoform X1 [K12667]
DAD1 (125444602): dolichyl-diphosphooligosaccharide--protein glycosyltransferase subunit DAD1 [K12668]
DDOST (125445698): dolichyl-diphosphooligosaccharide--protein glycosyltransferase 48 kDa subunit [K12670]
SSR1 (125438916): translocon-associated protein subunit alpha [K13249]
SSR2 (125442476): translocon-associated protein subunit beta [K13250]
125429043: transitional endoplasmic reticulum ATPase-like isoform X1 [K13525]
VCP (125436419): transitional endoplasmic reticulum ATPase [K13525]
YOD1 (125433794): ubiquitin thioesterase OTU1 isoform X1 [K13719; EC 3.1.2.-]
DERL3 (125443012): Derlin-2/3 [K13989]
DERL2 (125445721): Derlin-2/3 [K13989]
CKAP4 (125435020): cytoskeleton-associated protein 4 [K13999]
RRBP1 (125443401): ribosome-binding protein 1 [K14000]
SIL1 (125434478): nucleotide exchange factor SIL1 [K14001]
PREB (125443636): prolactin regulatory element-binding protein [K14003]
SEC13 (125430049): protein transport protein SEC13 [K14004]
SEC31A (125439801): protein transport protein Sec31A isoform X1 [K14005]
SEC23A (125426772): protein transport protein SEC23 [K14006]
SEC23B (125443341): protein transport protein SEC23 [K14006]
SEC24A (125430244): protein transport protein SEC24 [K14007]
SEC24C (125436242): protein transport protein SEC24 [K14007]
SEC24D (125439797): protein transport protein SEC24 [K14007]
SEC24B (125439987): protein transport protein SEC24 [K14007]
ERLEC1 (125445613): endoplasmic reticulum lectin 1 [K14008]
BCAP31 (125429642): B-cell receptor-associated protein 31 [K14009]
125433183: translocating chain-associated membrane protein 1 [K14010]
TRAM1 (125439027): translocating chain-associated membrane protein 1 [K14010]
UBXN6 (125432389): UBX domain-containing protein 6 [K14011]
NSFL1C (125433788): UBX domain-containing protein 1 [K14012]
SVIP (125426673): small VCP/p97-interacting protein [K14014]
NPLOC4 (125429311): nuclear protein localization protein 4 homolog [K14015]
UFD1 (125443004): ubiquitin recognition factor in ER-associated degradation protein 1 [K14016]
PLAA (125436791): phospholipase A-2-activating protein [K14018]
WFS1 (125440338): wolfamin [K14020]
BAK1 (125433736): bcl-2 homologous antagonist/killer [K14021]
SELENOS (125424729): selenoprotein S [K14025]
SEL1L (125426740): SEL1 protein [K14026]
125437063: SEL1 protein [K14026]
HERPUD1 (125443779): homocysteine-responsive endoplasmic reticulum-resident ubiquitin-like domain member 1 protein [K14027]
TUSC3 (125439920): tumor suppressor candidate 3 isoform X1 [K19478]
MAGT1 (125442982): magnesium transporter protein 1 [K19478]
MAN1B1 (125441874): endoplasmic reticulum mannosyl-oligosaccharide 1,2-alpha-mannosidase [K23741; EC 3.2.1.209]
UBXN4 (125425960): UBX domain-containing protein 1/4 [K24348]
UBXN1 (125441774): UBX domain-containing protein 1/4 [K24348]
UBXN2A (125434222): UBX domain-containing protein 2A [K24349]
OSTC (125440332): oligosaccharyltransferase complex subunit OSTC [K26501]
TMEM258 (125426021): transmembrane protein 258 [K26502]
KRTCAP2 (125425259): dolichyl-diphosphooligosaccharide--protein glycosyltransferase subunit KCP2 [K28202]
